glycerol degradation V

Organism: Streptococcus pneumoniae Taiwan19F-14
Source: SPNE487213Cyc 17.0 (computationally predicted pathway/genome database)

Steps:
1. glycerol + NAD+ => H+ + dihydroxyacetone + NADH (EC 1.1.1.6; GLYCDEH-RXN)
   enzyme: glycerol dehydrogenase, encoded by gldA (SPT_0301); located in cytoplasm
2. dihydroxyacetone + phosphoenolpyruvate => dihydroxyacetone phosphate + pyruvate (EC 2.7.1.121; 2.7.1.121-RXN)
   enzyme: dihydroxyacetone kinase family protein, encoded by SPT_0480; located in unknown space

Genes (2): gldA, SPT_0480

Identifier: GLYCEROLMETAB-PWY
Pathway class: Glycerol Degradation
Evidence: computational
